Type III secretion system in Tsuneonella mangrovi C9-11

Genome GCF_002269345.1 (Alphaproteobacteria); 1 of 37 orthologous groups present.

- MltE, Lytic murein transglycosylase or regulatory protein (may contain LysM/invasin domain), includes type III secretion system proteins IagB/IpgF/YsaH (COG0741): CJO11_RS00500 (WP_240504506.1, 589 aa), CJO11_RS05250 (WP_240504571.1, 653 aa)
Not found in this genome: FlgN (COG3418), LcrH (COG6021), LcrQ (COG6030), SctA (COG6009), SctB (COG6010), SctD (COG6011), SctE (COG5613), SctF (COG6012), SctG (COG3126), SctI (COG6013), SctJ (COG4669), SctK (COG6014), SctL (COG1317), SctN (COG1157), SctO (COG6015), SctP (COG6016), SctQ (COG1886), SctR (COG4790), SctS (COG4794), SctT (COG4791), SctU (COG4792), SctV (COG4789), SctW (COG6017), SycN (COG6023), TyeA (COG6024), YlqH (COG2257), YopE (COG6025), YopH (COG5599), YopM (COG4886), YopP (COG6026), YopR (COG6028), YopT (COG6029), YscB (COG6020), YscE (COG6019), YscG (COG6018), YscX (COG6022)
